# Protein homeostasis > protein quality control > ribosome-associated chaperone activities

Organism: Oropetium thomaeum
Source: MapMan bin assignment (PLAZA 5.0)

Protein homeostasis > protein quality control > ribosome-associated chaperone activities > NAC chaperone heterodimer (8):
Ot_Chr4_gn34998, Ot_Chr5_gn35970, Ot_Chr5_gn35969, Ot_Chr1_gn30603, Ot_Chr4_gn34995, Ot_Chr4_gn35343, Ot_Chr4_gn35364, Ot_Chr6_g01551

Protein homeostasis > protein quality control > ribosome-associated chaperone activities > co-chaperone (Jjj1) (1):
Ot_Chr10_g25594

Protein homeostasis > protein quality control > ribosome-associated chaperone activities > co-chaperone (ZRF) (1):
Ot_Chr6_g08838

Identifier: 19.1.2
Parent bin: Protein homeostasis > protein quality control
Child terms with annotated genes: Protein homeostasis > protein quality control > ribosome-associated chaperone activities > NAC chaperone heterodimer (8); Protein homeostasis > protein quality control > ribosome-associated chaperone activities > co-chaperone (Jjj1) (1); Protein homeostasis > protein quality control > ribosome-associated chaperone activities > co-chaperone (ZRF) (1)
